Pathway: Nucleocytoplasmic transport - Sturnus vulgaris (common starling)
KEGG pathway svg03013
Organism: Sturnus vulgaris (common starling) (Eukaryotes > Animals > Birds > Passeriformes)
The steps and any description are KEGG's general ones. This genome's genes are matched to them by orthology.
Class: Genetic Information Processing > Translation

Genes
EEF1A1 (106849547): elongation factor 1-alpha [K03231]
EEF1A2 (106851748): elongation factor 1-alpha [K03231]
SENP2 (106849674): sentrin-specific protease 2 [K03345; EC 3.4.22.68]
NMD3 (106858093): 60S ribosomal export protein NMD3 [K07562]
RAN (106863649): GTP-binding nuclear protein Ran [K07936]
TPR (106857931): nucleoprotein TPR [K09291]
UBE2I (106859272): SUMO-conjugating enzyme UBC9 isoform X1 [K10577]
106849649: small ubiquitin-related modifier 3-like [K12160]
SUMO2 (106854357): small ubiquitin-related modifier 2 [K12160]
SUMO1 (106855104): small ubiquitin-related modifier 1 [K12160]
RGPD4 (106858444): E3 SUMO-protein ligase RanBP2 isoform X1 [K12172; EC 2.3.2.-]
106864370: spliceosome RNA helicase DDX39B-like [K12812; EC 5.6.2.7]
RBM8A (106862378): RNA-binding protein 8A [K12876]
MAGOH (106849768): protein mago nashi [K12877]
THOC1 (106850159): THO complex subunit 1 [K12878]
THOC2 (106859244): THO complex subunit 2 [K12879]
THOC3 (106853019): THO complex subunit 3 [K12880]
ALYREF (106859936): THO complex subunit 4 [K12881]
NCBP1 (106860350): nuclear cap-binding protein subunit 1 [K12882]
106853749: nuclear cap-binding protein subunit 2 [K12883]
NCBP2 (106862582): nuclear cap-binding protein subunit 2 [K12883]
EIF4A3 (106862266): eukaryotic initiation factor 4A-III [K13025; EC 5.6.2.7]
PNN (106861897): pinin [K13114]
SNUPN (106854966): snurportin-1 [K13151]
SRRM1 (106858775): serine/arginine repetitive matrix protein 1 [K13171]
THOC5 (106864965): THO complex subunit 5 [K13174]
THOC7 (106851245): THO complex subunit 7 [K13176]
SEC13 (106851806): protein transport protein SEC13 [K14004]
NXT2 (106859366): NTF2-related export protein 2 isoform X1 [K14285]
XPOT (106860660): exportin-T [K14288]
XPO5 (106853030): exportin-5 [K14289]
XPO1 (106865185): exportin-1 [K14290]
PHAX (106857642): phosphorylated adapter RNA export protein [K14291]
NUP50 (106855535): nuclear pore complex protein Nup50 [K14295]
NUP153 (106854455): nuclear pore complex protein Nup153 [K14296]
NUP98 (106861751): nuclear pore complex protein Nup98-Nup96 [K14297]
RAE1 (106851750): mRNA export factor [K14298]
SEH1L (106849942): nucleoporin SEH1 [K14299]
NUP133 (106852504): nuclear pore complex protein Nup133 [K14300]
NUP107 (106855311): nuclear pore complex protein Nup107 [K14301]
NUP37 (106853651): nuclear pore complex protein Nup37 [K14302]
NUP160 (106854746): nuclear pore complex protein Nup160 [K14303]
NUP85 (106854361): nuclear pore complex protein Nup85 [K14304]
NUP43 (106851892): nuclear pore complex protein Nup43 [K14305]
NUP62CL (106853756): nuclear pore complex protein Nup62 [K14306]
106853757: nuclear pore complex protein Nup62 [K14306]
NUP58 (106855217): nucleoporin p58/p45 [K14307]
NUP54 (106858315): nuclear pore complex protein Nup54 [K14308]
NUP93 (106855832): nuclear pore complex protein Nup93 [K14309]
NUP205 (106861455): nuclear pore complex protein Nup205 [K14310]
NUP188 (106851335): nuclear pore complex protein Nup188 [K14311]
NUP155 (106852740): nuclear pore complex protein Nup155 [K14312]
NUP35 (106863145): nuclear pore complex protein Nup53 [K14313]
NUP210 (106863622): nuclear pore complex protein Nup210 [K14314]
NDC1 (106849811): nucleoporin NDC1 [K14315]
106856243: nuclear pore complex protein Nup121 [K14316]
NUP214 (106851352): nuclear pore complex protein Nup214 [K14317]
NUP88 (106860260): nuclear pore complex protein Nup88 [K14318]
RANGAP1 (106856925): Ran GTPase-activating protein 1 [K14319]
AAAS (106863612): aladin [K14320]
NUP42 (106864725): nucleoporin-like protein 2 [K14321]
CASC3 (106858607): protein CASC3 [K14323]
SAP18 (106854032): histone deacetylase complex subunit SAP18 [K14324]
RNPS1 (106861676): RNA-binding protein with serine-rich domain 1 [K14325]
UPF1 (106859746): regulator of nonsense transcripts 1 isoform X1 [K14326; EC 5.6.2.5, 5.6.2.3]
UPF2 (106857179): regulator of nonsense transcripts 2 [K14327]
UPF3A (106858439): regulator of nonsense transcripts 3 [K14328]
UPF3B (106859376): regulator of nonsense transcripts 3 [K14328]
KPNA6 (106858789): importin subunit alpha-6/7 [K15042]
KPNA5 (106863262): importin subunit alpha-6/7 [K15042]
KPNA2 (106856953): importin subunit alpha-1/8 [K15043]
KPNA7 (106864741): importin subunit alpha-1/8 [K15043]
TNPO3 (106862000): transportin-3 [K15436]
CSE1L (106853077): exportin-2 [K18423]
XPO7 (106863461): exportin-7 [K18460]
106856433: ATP-dependent RNA helicase DDX19B [K18655; EC 5.6.2.7]
GLE1 (106851322): nucleoporin GLE1 [K18723]
TNPO2 (106863703): transportin-2 [K18727]
TNPO1 (106857580): transportin-1 [K18752]
IPO8 (106853649): importin-8 [K18755]
IPO5 (106851444): importin-5 [K20222]
IPO7 (106853211): importin-7 [K20223]
IPO9 (106850942): importin-9 [K20224]
TMEM33 (106850043): transmembrane protein 33 [K20724]
KPNA3 (106848728): importin subunit alpha-4 isoform X1 [K23583]
KPNA4 (106858082): importin subunit alpha-3 [K23583]
KPNA1 (106857837): importin subunit alpha-5 isoform X1 [K23940]
AHCTF1 (106864348): protein ELYS [K25129]
IPO11 (106856473): importin-11 [K25201]
XPO4 (106854015): exportin-4 [K25203]
XPO6 (106860588): exportin-6 [K25204]
